Disease: autosomal recessive spinocerebellar ataxia 21
Species: Mus musculus
Database: Rat Genome Database disease ontology annotations
Description: An autosomal recessive cerebellar ataxia that has material basis in homozygous or compound heterozygous mutation in the SCYL1 gene on chromosome 11q13.
Identifier: DOID:0111155
Synonyms: acute infantile liver failure-cerebellar ataxia-peripheral sensory motor neuropathy syndrome; autosomal recessive spinocerebellar ataxia 21 with hepatopathy; CALFAN SYNDROME; SCAR21; SCYL1-RELATED CONDITION
Parent terms: is a autosomal recessive cerebellar ataxia
Evidence codes: ISO sequence orthology

Genes annotated directly (2):
- Scyl1 (SCY1-like 1 (S. cerevisiae)): ISO from OMIM; ISO from ClinVar PMID:23175812
- Tmem240 (transmembrane protein 240): ISO from ClinVar PMID:25741868
